Organism: Paramicrobacterium agarici. Proteins placed by automatic annotation (unreviewed entries).

Sub-pathway: L-serine from 3-phospho-D-glycerate
Step 1 of 3: phosphoglycerate dehydrogenase (EC 1.1.1.95); 2-oxoglutarate reductase (EC 1.1.1.399). Genes: ATJ78_2550 (A0A2A9DXP6)
  (2R)-3-phosphoglycerate + NAD(+) = 3-phosphooxypyruvate + NADH + H(+) [RHEA:12641]
  (R)-2-hydroxyglutarate + NAD(+) = 2-oxoglutarate + NADH + H(+) [RHEA:49612]
Step 2 of 3: phosphoserine transaminase (EC 2.6.1.52). Genes: ATJ78_1748 (A0A2A9DVU2)
  O-phospho-L-serine + 2-oxoglutarate = 3-phosphooxypyruvate + L-glutamate [RHEA:14329]
  4-(phosphooxy)-L-threonine + 2-oxoglutarate = (R)-3-hydroxy-2-oxo-4-phosphooxybutanoate + L-glutamate [RHEA:16573]
Step 3 of 3: phosphoserine phosphatase (EC 3.1.3.3). Genes: ATJ78_2353 (A0A2A9DX68)
  O-phospho-L-serine + H2O = L-serine + phosphate [RHEA:21208]
  O-phospho-D-serine + H2O = D-serine + phosphate [RHEA:24873]

Pathway: L-serine biosynthesis (amino-acid biosynthesis) in Paramicrobacterium agarici.
